EMBL GEMs Ectothiorhodosinus mongolicus M9: Threonine and Lysine Metabolism
Organism: Ectothiorhodosinus mongolicus M9
11 reactions and 9 genes.
The model file names no subsystems; reactions are grouped by the subsystem or pathway that their identifiers have in BiGG, VMH, KEGG or MetaCyc, so a group may be only a fragment of its pathway.

- L-Aspartate 4-semialdehyde + NADP+ + Phosphate <=> 4-Phospho-L-aspartate + H+ + NADPH in the cytosol. Aspartate-semialdehyde dehydrogenase (EC 1.2.1.11), encoded by WP_076756107.1.
- L-Aspartate + ATP <=> 4-Phospho-L-aspartate + ADP in the cytosol. Aspartate kinase (EC 2.7.2.4), encoded by WP_076754307.1.
- L-Allo-threonine + NADP+ <=> L-2-Amino-3-oxobutanoate + H+ + NADPH in the cytosol. L-allo-threonine dehydrogenase (EC 1.1.1.381), no gene assigned.
- L-Aspartate 4-semialdehyde + Pyruvate => 2,3-Dihydrodipicolinate + H+ + 2 H2O in the cytosol. Dihydrodipicolinate synthase, encoded by WP_076755808.1.
- 2,3-Dihydrodipicolinate + H+ + NADPH => NADP+ + 2,3,4,5-Tetrahydrodipicolinate in the cytosol. Dihydrodipicolinate reductase (NADPH) (EC 1.3.1.26), encoded by WP_076754689.1.
- H2O + Succinyl-CoA + 2,3,4,5-Tetrahydrodipicolinate => CoA + N-Succinyl-2-L-amino-6-oxoheptanedioate in the cytosol. Tetrahydrodipicolinate succinylase (EC 2.3.1.117), encoded by WP_076754386.1.
- 2-Oxoglutarate + N-Succinyl-LL-2,6-diaminoheptanedioate <=> L-Glutamate + N-Succinyl-2-L-amino-6-oxoheptanedioate in the cytosol. Succinyldiaminopimelate transaminase (EC 2.6.1.17), encoded by WP_076754384.1.
- H2O + N-Succinyl-LL-2,6-diaminoheptanedioate => LL-2,6-Diaminoheptanedioate + Succinate in the cytosol. Succinyl-diaminopimelate desuccinylase (EC 3.5.1.18), no gene assigned.
- LL-2,6-Diaminoheptanedioate <=> Meso-2,6-Diaminoheptanedioate in the cytosol. Diaminopimelate epimerase (EC 5.1.1.7), encoded by WP_076755456.1.
- Meso-2,6-Diaminoheptanedioate + H+ => CO2 + L-Lysine in the cytosol. Diaminopimelate decarboxylase (EC 4.1.1.20), encoded by WP_076755480.1.
- H2O + O-Phospho-L-homoserine => Phosphate + L-Threonine in the cytosol. Threonine synthase (EC 4.2.3.1), encoded by WP_076754259.1.

Genes: WP_076756107.1, WP_076754307.1, WP_076755480.1, WP_076755456.1, WP_076754689.1, WP_076755808.1, WP_076754384.1, WP_076754386.1, WP_076754259.1